A KEGG organism pathway
Organism: Magnetospirillum sp. XM-1 (Prokaryotes > Bacteria > Alphaproteobacteria > Magnetospirillum)
Genes are placed on KEGG's reference pathway by orthology. The organism may not use every step.

## Reaction sequence 1
1. Cob(II)yrinate a,c diamide => Adenosyl cobyrinate a,c diamide. 2 ATP + 2 Cob(II)yrinate a,c diamide + [Reduced NADPH---hemoprotein reductase] <=> 2 Triphosphate + 2 Adenosyl cobyrinate a,c diamide + [Oxidized NADPH---hemoprotein reductase] (R12184, EC 2.5.1.17). Catalysed by cob(I)alamin adenosyltransferase: pduO (XM1_1449); cob(I)alamin adenosyltransferase: cobO (XM1_0769).
2. Adenosyl cobyrinate a,c diamide => Adenosyl cobyrinate hexaamide. Adenosyl cobyrinate a,c diamide + 4 L-Glutamine + 4 ATP + 4 H2O <=> Adenosyl cobyrinate hexaamide + 4 L-Glutamate + 4 Orthophosphate + 4 ADP (R05225, EC 6.3.5.10). Catalysed by adenosylcobyric acid synthase: cobQ (XM1_1221).
3. Adenosyl cobyrinate hexaamide => Adenosyl cobinamide. ATP + Adenosyl cobyrinate hexaamide + (R)-1-Aminopropan-2-ol <=> ADP + Orthophosphate + Adenosyl cobinamide (R07302, EC 6.3.1.10). Catalysed by cobalamin biosynthesis protein CobC: XM1_1547; adenosylcobinamide-phosphate synthase: cobD (XM1_1222).
4. Adenosyl cobinamide => Adenosyl cobinamide phosphate. Adenosyl cobinamide + ATP <=> Adenosyl cobinamide phosphate + ADP (R05221, EC 2.7.1.156). Catalysed by adenosylcobinamide kinase / adenosylcobinamide-phosphate guanylyltransferase: cobU (XM1_0704). Alternatively: Adenosyl cobinamide + GTP <=> Adenosyl cobinamide phosphate + GDP (R06558, EC 2.7.1.156). Catalysed by adenosylcobinamide kinase / adenosylcobinamide-phosphate guanylyltransferase: cobU.
  Alternative to steps 3-4: Adenosyl cobyrinate hexaamide => Adenosyl cobinamide phosphate. Adenosyl cobyrinate hexaamide + D-1-Aminopropan-2-ol O-phosphate + ATP <=> Adenosyl cobinamide phosphate + ADP + Orthophosphate (R06529, EC 6.3.1.10). Catalysed by cobalamin biosynthesis protein CobC: XM1_1547; adenosylcobinamide-phosphate synthase: cobD.
5. Adenosyl cobinamide phosphate => Adenosine-GDP-cobinamide. Adenosyl cobinamide phosphate + GTP <=> Adenosine-GDP-cobinamide + Diphosphate (R05222, EC 2.7.7.62). Catalysed by adenosylcobinamide kinase / adenosylcobinamide-phosphate guanylyltransferase: cobU.
6. New starting compound: Dimethylbenzimidazole => N1-(5-Phospho-alpha-D-ribosyl)-5,6-dimethylbenzimidazole. Nicotinate D-ribonucleotide + Dimethylbenzimidazole <=> Nicotinate + N1-(5-Phospho-alpha-D-ribosyl)-5,6-dimethylbenzimidazole + H+ (R04148, EC 2.4.2.21). Catalysed by nicotinate-nucleotide--dimethylbenzimidazole phosphoribosyltransferase: cobT (XM1_0133).
7. N1-(5-Phospho-alpha-D-ribosyl)-5,6-dimethylbenzimidazole => alpha-Ribazole. N1-(5-Phospho-alpha-D-ribosyl)-5,6-dimethylbenzimidazole + H2O <=> alpha-Ribazole + Orthophosphate (R04594, EC 3.1.3.73). Catalysed by alpha-ribazole phosphatase: XM1_0136.
8. Adenosine-GDP-cobinamide + alpha-Ribazole => Cobamide coenzyme. Cobamide coenzyme + GMP <=> Adenosine-GDP-cobinamide + alpha-Ribazole (R05223, EC 2.7.8.26). Catalysed by adenosylcobinamide-GDP ribazoletransferase: cobS (XM1_0135).

## Reaction sequence 2 (genes listed for only part of it)
1. Uroporphyrinogen III => Precorrin 2. 2 S-Adenosyl-L-methionine + Uroporphyrinogen III <=> 2 S-Adenosyl-L-homocysteine + Precorrin 2 (R03194, EC 2.1.1.107). Catalysed by uroporphyrin-III C-methyltransferase: XM1_2029, cobA (XM1_0162), XM1_4238.
2. Precorrin 2 => Sirohydrochlorin. Reaction R03947. No gene is listed for this step.
3. Sirohydrochlorin => Cobalt-sirohydrochlorin. Sirohydrochlorin + Cobalt ion <=> Cobalt-sirohydrochlorin + 2 H+ (R05807, EC 4.99.1.3). Catalysed by sirohydrochlorin cobaltochelatase: XM1_4239, XM1_1223.
4. Cobalt-sirohydrochlorin => Cobalt-factor III. Cobalt-sirohydrochlorin + S-Adenosyl-L-methionine <=> Cobalt-factor III + S-Adenosyl-L-homocysteine (R05808, EC 2.1.1.151). Catalysed by precorrin-2/cobalt-factor-2 C20-methyltransferase: cobI (XM1_1226).
5. Cobalt-factor III => Cobalt-precorrin 4. S-Adenosyl-L-methionine + Cobalt-factor III + Reduced acceptor <=> S-Adenosyl-L-homocysteine + Cobalt-precorrin 4 + Acceptor (R11580, EC 2.1.1.272). Catalysed by cobalt-precorrin 5A hydrolase / cobalt-factor III methyltransferase / precorrin-3B C17-methyltransferase: cobJ (XM1_1227).
6. Cobalt-precorrin 4 => Cobalt-precorrin 5A. Cobalt-precorrin 4 + S-Adenosyl-L-methionine <=> Cobalt-precorrin 5A + S-Adenosyl-L-homocysteine (R05810, EC 2.1.1.271). Catalysed by precorrin-4/cobalt-precorrin-4 C11-methyltransferase: cobM (XM1_0163).
7. Cobalt-precorrin 5A => Cobalt-precorrin 5B. Cobalt-precorrin 5A + H2O <=> Cobalt-precorrin 5B + Acetaldehyde (R07772, EC 3.7.1.12). Catalysed by cobalt-precorrin 5A hydrolase / cobalt-factor III methyltransferase / precorrin-3B C17-methyltransferase: cobJ.
8. Cobalt-precorrin 5B => Cobalt-precorrin 6. Cobalt-precorrin 5B + S-Adenosyl-L-methionine <=> Cobalt-precorrin 6 + S-Adenosyl-L-homocysteine (R07773, EC 2.1.1.195). Catalysed by cobalt-precorrin-5B (C1)-methyltransferase: XM1_3455.
9. Cobalt-precorrin 6 => Cobalt-dihydro-precorrin 6. Cobalt-precorrin 6 + NADH + H+ <=> Cobalt-dihydro-precorrin 6 + NAD+ (R05812, EC 1.3.1.106). Catalysed by precorrin-6A/cobalt-precorrin-6A reductase: cobK (XM1_3454).
10. Cobalt-dihydro-precorrin 6 => Cobalt-precorrin 7. Cobalt-dihydro-precorrin 6 + S-Adenosyl-L-methionine <=> Cobalt-precorrin 7 + S-Adenosyl-L-homocysteine + CO2 (R07774, EC 2.1.1.196). Catalysed by precorrin-6B C5,15-methyltransferase / cobalt-precorrin-6B C5,C15-methyltransferase: cobL (XM1_1225).
11. Cobalt-precorrin 7 => Cobalt-precorrin 8. Cobalt-precorrin 7 + S-Adenosyl-L-methionine <=> Cobalt-precorrin 8 + S-Adenosyl-L-homocysteine (R07775, EC 2.1.1.289). Catalysed by precorrin-6B C5,15-methyltransferase / cobalt-precorrin-6B C5,C15-methyltransferase: cobL.
12. Cobalt-precorrin 8 <=> Cobyrinate (R05814, EC 5.4.99.60). Catalysed by precorrin-8X/cobalt-precorrin-8 methylmutase: cobH (XM1_1224).
13. Cobyrinate => Cob(II)yrinate a,c diamide. Cobyrinate + 2 L-Glutamine + 2 ATP + 2 H2O <=> Cob(II)yrinate a,c diamide + 2 L-Glutamate + 2 ADP + 2 Orthophosphate (R05815, EC 6.3.5.11). Catalysed by cobyrinic acid a,c-diamide synthase: cobB (XM1_1840), cobB (XM1_0159).

## Reaction sequence 3 (genes listed for only part of it)
1. L-Glutamate => L-Glutamyl-tRNA(Glu). tRNA(Glu) + L-Glutamate + ATP <=> L-Glutamyl-tRNA(Glu) + Diphosphate + AMP (R05578, EC 6.1.1.17). Catalysed by glutamyl-tRNA synthetase: gltX (XM1_3650), gltX (XM1_1866).
2. L-Glutamyl-tRNA(Glu) => (S)-4-Amino-5-oxopentanoate. L-Glutamyl-tRNA(Glu) + NADPH + H+ <=> (S)-4-Amino-5-oxopentanoate + tRNA(Glu) + NADP+ (R04109, EC 1.2.1.70). Catalysed by glutamyl-tRNA reductase: hemA (XM1_3824).
3. (S)-4-Amino-5-oxopentanoate => 5-Aminolevulinate. Reaction R02272. No gene is listed for this step.
4. 5-Aminolevulinate => Porphobilinogen. 2 5-Aminolevulinate <=> Porphobilinogen + 2 H2O (R00036, EC 4.2.1.24). Catalysed by porphobilinogen synthase: hemB (XM1_3372).
5. Porphobilinogen => Hydroxymethylbilane. 4 Porphobilinogen + H2O <=> Hydroxymethylbilane + 4 Ammonia (R00084, EC 2.5.1.61). Catalysed by hydroxymethylbilane synthase: hemC (XM1_0699).
6. Hydroxymethylbilane => Uroporphyrinogen III. Hydroxymethylbilane <=> Uroporphyrinogen III + H2O (R03165, EC 4.2.1.75). Catalysed by uroporphyrinogen-III synthase: hemD (XM1_0700).
7. Uroporphyrinogen III => Coproporphyrinogen III. Uroporphyrinogen III <=> Coproporphyrinogen III + 4 CO2 (R03197, EC 4.1.1.37). Catalysed by uroporphyrinogen decarboxylase: hemE (XM1_0834).
8. Coproporphyrinogen III => Protoporphyrinogen IX. Coproporphyrinogen III + 2 S-Adenosyl-L-methionine <=> Protoporphyrinogen IX + 2 CO2 + 2 L-Methionine + 2 5'-Deoxyadenosine (R06895, EC 1.3.98.3). Catalysed by oxygen-independent coproporphyrinogen III oxidase: hemN (XM1_3517).
9. Protoporphyrinogen IX => Protoporphyrin. Protoporphyrinogen IX + 3 Acceptor <=> Protoporphyrin + 3 Reduced acceptor (R12605, EC 1.3.99.-). Catalysed by protoporphyrinogen IX oxidase: XM1_0836.
10. Protoporphyrin => Heme. Protoporphyrin + Fe2+ <=> Heme + 2 H+ (R00310, EC 4.98.1.1). Catalysed by protoporphyrin/coproporphyrin ferrochelatase: hemH (XM1_0835).

## Reaction sequence 4 (genes listed for only part of it)
1. Uroporphyrinogen III => Precorrin 2. Reaction R03194 (XM1_2029, cobA, XM1_4238), as in step 1 of reaction sequence 2.
2. Precorrin 2 => Precorrin 3A. S-Adenosyl-L-methionine + Precorrin 2 <=> S-Adenosyl-L-homocysteine + Precorrin 3A + H+ (R03948, EC 2.1.1.130). Catalysed by precorrin-2/cobalt-factor-2 C20-methyltransferase: cobI.
3. Precorrin 3A => Precorrin 3B. Reaction R05217. No gene is listed for this step.
4. Precorrin 3B => Precorrin 4. S-Adenosyl-L-methionine + Precorrin 3B <=> S-Adenosyl-L-homocysteine + Precorrin 4 (R05180, EC 2.1.1.131). Catalysed by cobalt-precorrin 5A hydrolase / cobalt-factor III methyltransferase / precorrin-3B C17-methyltransferase: cobJ.
5. Precorrin 4 => Precorrin 5. S-Adenosyl-L-methionine + Precorrin 4 <=> S-Adenosyl-L-homocysteine + Precorrin 5 (R05181, EC 2.1.1.133). Catalysed by precorrin-4/cobalt-precorrin-4 C11-methyltransferase: cobM.
6. Precorrin 5 => Precorrin 6X. Reaction R05219. No gene is listed for this step.
7. Precorrin 6X => Precorrin 6Y. Precorrin 6Y + NADP+ <=> Precorrin 6X + NADPH + H+ (R05150, EC 1.3.1.54). Catalysed by precorrin-6A/cobalt-precorrin-6A reductase: cobK.
8. Precorrin 6Y => Precorrin 8X. 2 S-Adenosyl-L-methionine + Precorrin 6Y <=> 2 S-Adenosyl-L-homocysteine + Precorrin 8X + CO2 (R05149, EC 2.1.1.132). Catalysed by precorrin-6B C5,15-methyltransferase / cobalt-precorrin-6B C5,C15-methyltransferase: cobL.
9. Precorrin 8X <=> Hydrogenobyrinate (R05177, EC 5.4.99.61). Catalysed by precorrin-8X/cobalt-precorrin-8 methylmutase: cobH.
10. Hydrogenobyrinate => Hydrogenobyrinate a,c diamide. Hydrogenobyrinate + 2 L-Glutamine + 2 ATP + 2 H2O <=> Hydrogenobyrinate a,c diamide + 2 Orthophosphate + 2 L-Glutamate + 2 ADP (R05224, EC 6.3.5.9). Catalysed by cobyrinic acid a,c-diamide synthase: cobB.
11. Hydrogenobyrinate a,c diamide => Cob(II)yrinate a,c diamide. Hydrogenobyrinate a,c diamide + Cobalt ion + ATP + H2O <=> Cob(II)yrinate a,c diamide + Orthophosphate + ADP + H+ (R05227, EC 6.6.1.2). Catalysed by cobaltochelatase CobN: cobN (XM1_0706); cobaltochelatase CobS: cobS (XM1_1439), XM1_1734; cobaltochelatase CobT: cobT (XM1_1438).

## Further reactions
  Coproporphyrin III => Fe-coproporphyrin III. Fe-coproporphyrin III + 2 H+ <=> Coproporphyrin III + Fe2+ (R11329, EC 4.99.1.9). Catalysed by protoporphyrin/coproporphyrin ferrochelatase: hemH.
  Glycine => 5-Aminolevulinate. Succinyl-CoA + Glycine <=> 5-Aminolevulinate + CoA + CO2 (R00830, EC 2.3.1.37). Catalysed by 5-aminolevulinate synthase: hemA (XM1_2247).
  Siroheme => 12,18-Didecarboxysiroheme. Siroheme <=> 12,18-Didecarboxysiroheme + 2 CO2 (R12000, EC 4.1.1.111). Catalysed by siroheme decarboxylase: nirL (XM1_2034), nirG (XM1_2035), nirD (XM1_2033), nirH (XM1_2036).
  Cob(I)yrinate a,c diamide => Adenosyl cobyrinate a,c diamide. Cob(I)yrinate a,c diamide + ATP <=> Adenosyl cobyrinate a,c diamide + Triphosphate (R05220, EC 2.5.1.17). Catalysed by cob(I)alamin adenosyltransferase: pduO; cob(I)alamin adenosyltransferase: cobO.
  Uroporphyrinogen I => Coproporphyrinogen I. Uroporphyrinogen I <=> Coproporphyrinogen I + 4 CO2 (R04972, EC 4.1.1.37). Catalysed by uroporphyrinogen decarboxylase: hemE.
  Fe2+ => Fe3+. Oxygen + 4 Fe2+ + 4 H+ <=> 4 Fe3+ + 2 H2O (R00078, EC 1.16.3.1). Catalysed by bacterioferritin: bfr (XM1_3902), bfr (XM1_3903), bfr (XM1_1652), bfr (XM1_1653).
  Heme => Heme O. Heme + H2O + trans,trans-Farnesyl diphosphate <=> Heme O + Diphosphate (R07411, EC 2.5.1.141). Catalysed by heme o synthase: ctaB (XM1_3043), XM1_4502.
  Heme O => Heme A. Heme O + H2O + 2 Acceptor <=> Heme A + 2 Reduced acceptor (R07412, EC 1.17.99.9). Catalysed by heme a synthase: ctaA (XM1_3039).
  Heme => Biliverdin-IX-delta + Fe2+. Heme + 3 Reduced acceptor + 3 Oxygen <=> Biliverdin-IX-delta + CO + Fe2+ + 3 Acceptor + 3 H2O (R11816, EC 1.14.99.58). Catalysed by heme oxygenase (biliverdin-IX-beta and delta-forming): XM1_4457.
  Heme => Biliverdin-IX-beta + Fe2+. Heme + 3 Reduced acceptor + 3 Oxygen <=> Biliverdin-IX-beta + CO + Fe2+ + 3 Acceptor + 3 H2O (R11817, EC 1.14.99.58). Catalysed by heme oxygenase (biliverdin-IX-beta and delta-forming): XM1_4457.
  Dihydro-heme d1 => Heme d1. Dihydro-heme d1 + Acceptor <=> Heme d1 + Reduced acceptor (R12698). Catalysed by dihydro-heme d1 dehydrogenase: XM1_2038.
  Cob(I)alamin => Cobamide coenzyme. ATP + Cob(I)alamin <=> Triphosphate + Cobamide coenzyme (R01492, EC 2.5.1.17). Catalysed by cob(I)alamin adenosyltransferase: pduO; cob(I)alamin adenosyltransferase: cobO.
  Cobinamide => Adenosyl cobinamide. ATP + Cobinamide <=> Triphosphate + Adenosyl cobinamide (R07268, EC 2.5.1.17). Catalysed by cob(I)alamin adenosyltransferase: pduO; cob(I)alamin adenosyltransferase: cobO.

Name of this pathway: Porphyrin metabolism - Magnetospirillum sp. XM-1
KEGG pathway magx00860
Class: Metabolism > Metabolism of cofactors and vitamins

Porphyrins are a group of chemical compounds with the backbone ring structure consisting of four linked pyrrole units. Metal complexes of porphyrins, as well as those of corrinoids with the one-carbon shorter ring structure, play important biological roles. They include iron-containing heme, magnesium-containing chlorophyll, nickel-containing coenzyme F430 and cobalt-containing cobamide (such as vitamin B12 coenzyme) as shown in this map.

## Modules complete in this genome
  Cobalamin biosynthesis, cobyrinate a,c-diamide => cobalamin (M00122)
